Glycolysis/gluconeogenesis in Pseudomonas nitroreducens HBP1
Subsystem of AGORA2 Pseudomonas nitroreducens HBP1, a genome-scale metabolic model of Pseudomonas nitroreducens HBP1, version 2.01. It holds 30 reactions and 64 genes.
Reactions are grouped by the subsystem they have in other AGORA2 strains.

reaction | equation | compartment | EC | gene rule | PMID
alcohol dehydrogenase (ethanol) | Ethanol + Nicotinamide adenine dinucleotide ⇌ Acetaldehyde + proton + Nicotinamide adenine dinucleotide - reduced | cytoplasm | 1.1.1.1, 1.1.1.71 | g.214879.CDS.6732 or g.214879.CDS.4803 or g.214879.CDS.6281 or g.214879.CDS.2030 or g.214879.CDS.1353 or g.214879.CDS.6873 or g.214879.CDS.232 or g.214879.CDS.3205 or g.214879.CDS.1640 or g.214879.CDS.1580 or g.214879.CDS.1178 or g.214879.CDS.6732 or g.214879.CDS.4803 or g.214879.CDS.1353 or g.214879.CDS.2030 or g.214879.CDS.6281 or g.214879.CDS.3205 or g.214879.CDS.6873 or g.214879.CDS.232 or g.214879.CDS.1178 or g.214879.CDS.1580 or g.214879.CDS.1640 | -
Aldehyde Dehydrogenase (Acetaldehyde, NAD) | Acetaldehyde + Water + Nicotinamide adenine dinucleotide → Acetate + 2 proton + Nicotinamide adenine dinucleotide - reduced | cytoplasm | 1.2.1.3, 1.2.1.5 | g.214879.CDS.121 or g.214879.CDS.145 or g.214879.CDS.1258 or g.214879.CDS.1887 or g.214879.CDS.6546 or g.214879.CDS.5484 or g.214879.CDS.412 or g.214879.CDS.4891 or g.214879.CDS.3160 or g.214879.CDS.1497 or g.214879.CDS.3260 or g.214879.CDS.3215 or g.214879.CDS.3725 or g.214879.CDS.6641 or g.214879.CDS.2767 or g.214879.CDS.6279 or g.214879.CDS.3325 or g.214879.CDS.3772 or g.214879.CDS.778 or g.214879.CDS.1449 | -
Acetyl Coenzyme A Synthetase | Acetate + ATP + Coenzyme A → Acetyl-CoA + AMP + Diphosphate | cytoplasm | 6.2.1.1 | g.214879.CDS.4077 or g.214879.CDS.5264 | -
pyruvate dehydrogenase (dihydrolipoamide) reversible | S-Acetyldihydrolipoamide + Coenzyme A ⇌ Acetyl-CoA + dihydrolipoamide | cytoplasm | 2.3.1.12 | g.214879.CDS.2389 or g.214879.CDS.1567 | -
pyruvate dehydrogenase (dihydrolipoamide dehydrogenase) | dihydrolipoamide + Nicotinamide adenine dinucleotide → proton + lipoamide + Nicotinamide adenine dinucleotide - reduced | cytoplasm | 1.8.1.4 | g.214879.CDS.231 or g.214879.CDS.1868 or g.214879.CDS.4159 | -
aldehyde dehydrogenase D glyceraldehyde NAD | D-Glyceraldehyde + Water + Nicotinamide adenine dinucleotide → D-glycerate + 2 proton + Nicotinamide adenine dinucleotide - reduced | cytoplasm | - | g.214879.CDS.1497 or g.214879.CDS.3260 or g.214879.CDS.412 or g.214879.CDS.4891 or g.214879.CDS.3160 or g.214879.CDS.5484 or g.214879.CDS.121 or g.214879.CDS.145 or g.214879.CDS.1258 or g.214879.CDS.1887 or g.214879.CDS.6546 or g.214879.CDS.3325 or g.214879.CDS.3772 or g.214879.CDS.1449 or g.214879.CDS.778 or g.214879.CDS.6279 or g.214879.CDS.3725 or g.214879.CDS.6641 or g.214879.CDS.2767 or g.214879.CDS.3215 | -
Enolase | D-Glycerate 2-phosphate ⇌ Water + Phosphoenolpyruvate | cytoplasm | 4.2.1.11 | g.214879.CDS.5907 | -
Pyruvate Kinase | ADP + proton + Phosphoenolpyruvate → ATP + Pyruvate | cytoplasm | 2.7.1.40 | g.214879.CDS.857 or g.214879.CDS.1456 | -
L-Lactate Dehydrogenase | L-lactate + Nicotinamide adenine dinucleotide ⇌ proton + Nicotinamide adenine dinucleotide - reduced + Pyruvate | cytoplasm | 1.1.1.27 | g.214879.CDS.2954 or g.214879.CDS.2954 | -
phosphoenolpyruvate synthase | ATP + Water + Pyruvate → AMP + 2 proton + Phosphoenolpyruvate + hydrogenphosphate | cytoplasm | 2.7.9.2 | g.214879.CDS.4821 or g.214879.CDS.4656 | -
fructose-1-phosphate kinase | ATP + D-Fructose 1-phosphate → ADP + D-Fructose 1,6-bisphosphate + proton | cytoplasm | 2.7.1.56 | g.214879.CDS.4206 and unknown gene | -
Fructose-Bisphosphate Aldolase | D-Fructose 1,6-bisphosphate ⇌ Dihydroxyacetone phosphate + Glyceraldehyde 3-phosphate | cytoplasm | 4.1.2.13 | g.214879.CDS.2459 | -
Triose-Phosphate Isomerase | Dihydroxyacetone phosphate ⇌ Glyceraldehyde 3-phosphate | cytoplasm | 5.3.1.1 | g.214879.CDS.4112 | -
Glyceraldehyde-3-Phosphate Dehydrogenase | Glyceraldehyde 3-phosphate + Nicotinamide adenine dinucleotide + hydrogenphosphate ⇌ 3-Phospho-D-glyceroyl phosphate + proton + Nicotinamide adenine dinucleotide - reduced | cytoplasm | 1.2.1.12, 1.2.1.59 | g.214879.CDS.5135 or g.214879.CDS.2889 | -
Acylphosphatase | 3-Phospho-D-glyceroyl phosphate + Water → 3-Phospho-D-glycerate + proton + hydrogenphosphate | cytoplasm | 3.6.1.7 | g.214879.CDS.3570 | -
Phosphoglycerate Kinase | 3-Phospho-D-glycerate + ATP ⇌ 3-Phospho-D-glyceroyl phosphate + ADP | cytoplasm | 2.7.2.3 | g.214879.CDS.2206 | -
Diphosphoglyceromutase | 3-Phospho-D-glyceroyl phosphate ⇌ 2,3-bisphosphonato-D-glycerate(5-) + proton | cytoplasm | 5.4.2.4 | g.214879.CDS.475 or g.214879.CDS.215 or g.214879.CDS.731 | -
D-Glyceraldehyde-3-phosphate:NADP+ oxidoreductase(phosphorylating) | Glyceraldehyde 3-phosphate + Nicotinamide adenine dinucleotide phosphate + hydrogenphosphate ⇌ 3-Phospho-D-glyceroyl phosphate + proton + Nicotinamide adenine dinucleotide phosphate - reduced | cytoplasm | 1.2.1.13, 1.2.1.59 | g.214879.CDS.5667 | -
Phosphoglycerate Mutase | D-Glycerate 2-phosphate ⇌ 3-Phospho-D-glycerate | cytoplasm | 5.4.2.1, 5.4.2.11, 5.4.2.12 | g.214879.CDS.491 or g.214879.CDS.617 | -
Fructose-Bisphosphatase | D-Fructose 1,6-bisphosphate + Water → D-Fructose 6-phosphate + hydrogenphosphate | cytoplasm | 3.1.3.11 | g.214879.CDS.5446 or g.214879.CDS.3723 | -
beta-D-Glucose 6-phosphate ketol-isomerase | beta-D-glucose 6-phosphate ⇌ D-Fructose 6-phosphate | cytoplasm | 5.3.1.9 | g.214879.CDS.4357 | -
Phosphofructokinase | ATP + D-Fructose 6-phosphate → ADP + D-Fructose 1,6-bisphosphate + proton | cytoplasm | 2.7.1.11 | - | -
Glucose-6-Phosphate Isomerase | D-Glucose 6-phosphate ⇌ D-Fructose 6-phosphate | cytoplasm | 5.3.1.9 | g.214879.CDS.4357 | -
aldose 1-epimerase (glucose), reversible | beta D-glucose ⇌ D-glucose | cytoplasm | 5.1.3.3 | g.214879.CDS.6860 or g.214879.CDS.5145 | -
Hexokinase (D-Glucose:ATP) | ATP + D-glucose → ADP + D-Glucose 6-phosphate + proton | cytoplasm | 2.7.1.1, 2.7.1.2 | g.214879.CDS.5543 | -
alpha-D-Glucose 6-phosphate ketol-isomerase | D-Glucose 6-phosphate ⇌ beta-D-glucose 6-phosphate | cytoplasm | 5.3.1.9 | g.214879.CDS.4357 | -
Phosphoglucomutase | D-Glucose 1-phosphate ⇌ D-Glucose 6-phosphate | cytoplasm | 5.4.2.2, 5.4.2.5, 5.4.2.8 | g.214879.CDS.731 or g.214879.CDS.215 or g.214879.CDS.475 | -
ATPD-glucose 6-phosphotransferase | ATP + beta D-glucose → ADP + beta-D-glucose 6-phosphate + proton | cytoplasm | 2.7.1.1 | g.214879.CDS.5543 | -
Phosphoenolpyruvate Carboxykinase (GTP) | GTP + Oxaloacetate → Carbon dioxide + GDP + Phosphoenolpyruvate | cytoplasm | 4.1.1.32 | g.214879.CDS.707 | -
Phosphofructokinase | ATP + D-Tagatose 6-phosphate → ADP + proton + D-Tagatose 1,6-biphosphate | cytoplasm | 2.7.1.11 | unknown gene and g.214879.CDS.4206 | -